MapMan bin: Secondary metabolism > phenolics > flavonoid biosynthesis > dihydroflavonols > flavonoid 3'-hydroxylase
Species: Lonicera japonica
Database: MapMan bin assignment (PLAZA 5.0)
Identifier: 9.2.2.5.1
Parent bin: Secondary metabolism > phenolics > flavonoid biosynthesis > dihydroflavonols

Genes assigned to this bin (1):
- Lj9A470T61
